Organism: Pseudoclavibacter Marseille-Q3772, genome GCF_916618895.1 (Actinomycetota); 10 of 11 orthologous groups of one pathway present.

- IlvA, Threonine deaminase (COG1171; EC 4.3.1.19): LG370_RS00205 (WP_225750835.1, 418 aa)
  L-threonine = 2-oxobutanoate + NH4(+)
- IlvB, Acetolactate synthase large subunit (COG0028; EC 2.2.1.6): LG370_RS03315 (WP_225751403.1, 558 aa), LG370_RS05055 (WP_225751707.1, 586 aa)
  2 pyruvate + H(+) = (2S)-2-acetolactate + CO2
- IlvH, Acetolactate synthase small subunit (COG0440; EC 2.2.1.6): LG370_RS05050 (WP_225751706.1, 168 aa)
  2 pyruvate + H(+) = (2S)-2-acetolactate + CO2
- IlvC, Ketol-acid reductoisomerase (COG0059; EC 1.1.1.86): LG370_RS05045 (WP_225751705.1, 341 aa)
  (1) (2R)-2,3-dihydroxy-3-methylbutanoate + NADP(+) = (2S)-2-acetolactate + NADPH + H(+). (2) (2R,3R)-2,3-dihydroxy-3-methylpentanoate + NADP(+) = (S)-2-ethyl-2-hydroxy-3-oxobutanoate + NADPH + H(+)
- IlvD, Dihydroxyacid dehydratase (COG0129; EC 4.2.1.9): LG370_RS05060 (WP_225751708.1, 567 aa)
  (2R)-2,3-dihydroxy-3-methylbutanoate = 3-methyl-2-oxobutanoate + H2O
- LeuA, Isopropylmalate synthase (COG0119; EC 2.3.3.13): LG370_RS01395 (WP_225751060.1, 581 aa)
  3-methyl-2-oxobutanoate + acetyl-CoA + H2O = (2S)-2-isopropylmalate + CoA + H(+)
- LeuC, 3-isopropylmalate dehydratase large subunit (COG0065; EC 4.2.1.33): LG370_RS04835 (WP_225751667.1, 484 aa)
  (2R,3S)-3-isopropylmalate = (2S)-2-isopropylmalate
- LeuD, 3-isopropylmalate dehydratase small subunit (COG0066; EC 4.2.1.33): LG370_RS04830 (WP_225751666.1, 218 aa)
  (2R,3S)-3-isopropylmalate = (2S)-2-isopropylmalate
- IlvE, Branched-chain amino acid aminotransferase (COG0115; EC 2.6.1.42): LG370_RS04995 (WP_225751695.1, 364 aa), LG370_RS05575 (WP_225751798.1, 287 aa)
  L-leucine + 2-oxoglutarate = 4-methyl-2-oxopentanoate + L-glutamate
- AspB, Alanine aminotransferase (COG0436; EC 2.6.1.2): LG370_RS00550 (WP_225750901.1, 386 aa), LG370_RS07085 (WP_225752065.1, 402 aa)
  L-alanine + 2-oxoglutarate = pyruvate + L-glutamate
Not found in this genome: TyrB (COG1448)

Pathway or system: Isoleucine, leucine, valine biosynthesis.
